EMBL GEMs Pasteurella multocida ATCC 43137: Pentose phosphate pathway
Organism: Pasteurella multocida ATCC 43137
12 reactions and 13 genes.
The model file names no subsystems; reactions are grouped by the subsystem or pathway that their identifiers have in BiGG, VMH, KEGG or MetaCyc, so a group may be only a fragment of its pathway.

1. 2-dehydro-3-deoxy-phosphogluconate aldolase (EDA), EC 4.1.2.55
   2-Dehydro-3-deoxy-D-gluconate 6-phosphate -> Glyceraldehyde 3-phosphate + Pyruvate  (cytosol)
   Genes: WP_014325802.1

2. Transaldolase (TALA), EC 2.2.1.2
   Glyceraldehyde 3-phosphate + Sedoheptulose 7-phosphate <-> D-Erythrose 4-phosphate + D-Fructose 6-phosphate  (cytosol)
   Genes: WP_015702599.1

3. Sedoheptulose 1,7-bisphosphate D-glyceraldehyde-3-phosphate-lyase (FBA3), EC 4.1.2.13
   Sedoheptulose 1,7-bisphosphate <-> Dihydroxyacetone phosphate + D-Erythrose 4-phosphate  (cytosol)
   Genes: fbaA or WP_016504470.1

4. Transketolase (TKT2), EC 2.2.1.1
   D-Erythrose 4-phosphate + D-Xylulose 5-phosphate <-> D-Fructose 6-phosphate + Glyceraldehyde 3-phosphate  (cytosol)
   Genes: WP_015702702.1

5. Transketolase (TKT1), EC 2.2.1.1
   Alpha-D-Ribose 5-phosphate + D-Xylulose 5-phosphate <-> Glyceraldehyde 3-phosphate + Sedoheptulose 7-phosphate  (cytosol)
   Genes: WP_015702702.1

6. Phosphofructokinase (s7p) (PFK_3), EC 2.7.1.11
   ATP + Sedoheptulose 7-phosphate -> ADP + H+ + Sedoheptulose 1,7-bisphosphate  (cytosol)
   Genes: pfkA

7. Beta-D-Glucose-6-phosphate NADP+ 1-oxoreductase (G6PBDH), EC 1.1.1.49
   Nicotinamide adenine dinucleotide phosphate + Beta D glucose 6 phosphate -> 6-phospho-D-glucono-1,5-lactone + H+ + Nicotinamide adenine dinucleotide phosphate - reduced  (cytosol)
   Genes: WP_005718235.1

8. Glucose 6-phosphate dehydrogenase (G6PDH2r), EC 1.1.1.49
   D-Glucose 6-phosphate + Nicotinamide adenine dinucleotide phosphate <-> 6-phospho-D-glucono-1,5-lactone + H+ + Nicotinamide adenine dinucleotide phosphate - reduced  (cytosol)
   Genes: WP_005718235.1

9. 6-phosphogluconolactonase (PGL), EC 3.1.1.31
   6-phospho-D-glucono-1,5-lactone + H2O -> 6-Phospho-D-gluconate + H+  (cytosol)
   Genes: WP_015702573.1

10. Phosphogluconate dehydrogenase (GND), EC 1.1.1.44
   6-Phospho-D-gluconate + Nicotinamide adenine dinucleotide phosphate -> CO2 + Nicotinamide adenine dinucleotide phosphate - reduced + D-Ribulose 5-phosphate  (cytosol)
   Genes: WP_015702576.1

11. Ribulose 5-phosphate 3-epimerase (RPE), EC 5.1.3.1
   D-Ribulose 5-phosphate <-> D-Xylulose 5-phosphate  (cytosol)
   Genes: rpe or WP_016504310.1

12. Ribose-5-phosphate isomerase (RPI), EC 5.3.1.6
   Alpha-D-Ribose 5-phosphate <-> D-Ribulose 5-phosphate  (cytosol)
   Genes: rpiB or rpiA